Lipoprotein biosynthesis (diacylglyceryl transfer) in Prevotella dentalis DSM 3688

Class: Protein modification. Proteins placed by automatic annotation (unreviewed entries).

Member: phosphatidylglycerol--prolipoprotein diacylglyceryl transferase (EC 2.5.1.145). Genes: lgt (Prede_1445, L0JBV0)
  L-cysteinyl-[prolipoprotein] + a 1,2-diacyl-sn-glycero-3-phospho-(1'-sn-glycerol) = an S-1,2-diacyl-sn-glyceryl-L-cysteinyl-[prolipoprotein] + sn-glycerol 1-phosphate + H(+) [RHEA:56712]
